L-homocysteine biosynthesis in Paraburkholderia fungorum

Class: Amino-acid biosynthesis. Proteins placed by automatic annotation (unreviewed entries).

Sub-pathway: L-homocysteine from S-adenosyl-L-homocysteine
Step 1 of 1: adenosylhomocysteinase (EC 3.13.2.1). Genes: ahcY (SAMN05443245_0088, A0A1H0YI70)
  S-adenosyl-L-homocysteine + H2O = L-homocysteine + adenosine [RHEA:21708]
